Organism: Affinirhizobium rhizoryzae. Proteins placed by automatic annotation (unreviewed entries).

Member: D-alanine--D-alanine ligase (EC 6.3.2.4). Genes: ddl (GGQ72_000289, A0A7W6PNC3)
  2 D-alanine + ATP = D-alanyl-D-alanine + ADP + phosphate + H(+) [RHEA:11224]
Member: UDP-N-acetylmuramate dehydrogenase (EC 1.3.1.98). Genes: murB (GGQ72_000287, A0A7W6LEG1)
  UDP-N-acetyl-alpha-D-muramate + NADP(+) = UDP-N-acetyl-3-O-(1-carboxyvinyl)-alpha-D-glucosamine + NADPH + H(+) [RHEA:12248]
Member: glutamate racemase (EC 5.1.1.3). Genes: murI (GGQ72_000790, A0A7W6LD98)
  L-glutamate = D-glutamate [RHEA:12813]
Member: UDP-N-acetylmuramoyl-L-alanine--D-glutamate ligase (EC 6.3.2.9). Genes: murD (GGQ72_000283, A0A7W6LCE0)
  UDP-N-acetyl-alpha-D-muramoyl-L-alanine + D-glutamate + ATP = UDP-N-acetyl-alpha-D-muramoyl-L-alanyl-D-glutamate + ADP + phosphate + H(+) [RHEA:16429]
Member: UDP-N-acetylglucosamine 1-carboxyvinyltransferase (EC 2.5.1.7). Genes: murA (GGQ72_001843, A0A7W6LFB8), murA (GGQ72_003848, A0A7W6PRJ6)
  phosphoenolpyruvate + UDP-N-acetyl-alpha-D-glucosamine = UDP-N-acetyl-3-O-(1-carboxyvinyl)-alpha-D-glucosamine + phosphate [RHEA:18681]
Member: UDP-N-acetylmuramate--L-alanine ligase (EC 6.3.2.8). Genes: murC (GGQ72_000286, A0A7W6LEL1)
  UDP-N-acetyl-alpha-D-muramate + L-alanine + ATP = UDP-N-acetyl-alpha-D-muramoyl-L-alanine + ADP + phosphate + H(+) [RHEA:23372]
Member: UDP-N-acetylmuramoyl-L-alanyl-D-glutamate--2,6-diaminopimelate ligase (EC 6.3.2.13). Genes: murE (GGQ72_000280, A0A7W6LCB7)
  UDP-N-acetyl-alpha-D-muramoyl-L-alanyl-D-glutamate + meso-2,6-diaminopimelate + ATP = UDP-N-acetyl-alpha-D-muramoyl-L-alanyl-gamma-D-glutamyl-meso-2,6-diaminopimelate + ADP + phosphate + H(+) [RHEA:23676]
Member: peptidoglycan glycosyltransferase (EC 2.4.99.28). Genes: GGQ72_001259 (A0A7W6LE93), GGQ72_002141 (A0A7W6LGC0), GGQ72_003403 (A0A7W6LIF9), GGQ72_000924 (A0A7W6PR68), mtgA (GGQ72_003366, A0A7W6PSB3)
  [GlcNAc-(1->4)-Mur2Ac(oyl-L-Ala-gamma-D-Glu-L-Lys-D-Ala-D-Ala)](n)-di-trans,octa-cis-undecaprenyl diphosphate + beta-D-GlcNAc-(1->4)-Mur2Ac(oyl-L-Ala-gamma-D-Glu-L-Lys-D-Ala-D-Ala)-di-trans,octa-cis-undecaprenyl diphosphate = [GlcNAc-(1->4)-Mur2Ac(oyl-L-Ala-gamma-D-Glu-L-Lys-D-Ala-D-Ala)](n+1)-di-trans,octa-cis-undecaprenyl diphosphate + di-trans,octa-cis-undecaprenyl diphosphate + H(+) [RHEA:23708]
Member: UDP-N-acetylmuramoyl-tripeptide--D-alanyl-D-alanine ligase (EC 6.3.2.10). Genes: murF (GGQ72_000281, A0A7W6LCQ8)
  D-alanyl-D-alanine + UDP-N-acetyl-alpha-D-muramoyl-L-alanyl-gamma-D-glutamyl-meso-2,6-diaminopimelate + ATP = UDP-N-acetyl-alpha-D-muramoyl-L-alanyl-gamma-D-glutamyl-meso-2,6-diaminopimeloyl-D-alanyl-D-alanine + ADP + phosphate + H(+) [RHEA:28374]
Member: phospho-N-acetylmuramoyl-pentapeptide-transferase (EC 2.7.8.13). Genes: mraY (GGQ72_000282, A0A7W6LCG2)
  UDP-N-acetyl-alpha-D-muramoyl-L-alanyl-gamma-D-glutamyl-meso-2,6-diaminopimeloyl-D-alanyl-D-alanine + di-trans,octa-cis-undecaprenyl phosphate = di-trans,octa-cis-undecaprenyl diphospho-N-acetyl-alpha-D-muramoyl-L-alanyl-D-glutamyl-meso-2,6-diaminopimeloyl-D-alanyl-D-alanine + UMP [RHEA:28386]
Member: undecaprenyldiphospho-muramoylpentapeptide beta-N-acetylglucosaminyltransferase (EC 2.4.1.227). Genes: murG (GGQ72_000285, A0A7W6LCM9)
  di-trans,octa-cis-undecaprenyl diphospho-N-acetyl-alpha-D-muramoyl-L-alanyl-D-glutamyl-meso-2,6-diaminopimeloyl-D-alanyl-D-alanine + UDP-N-acetyl-alpha-D-glucosamine = di-trans,octa-cis-undecaprenyl diphospho-[N-acetyl-alpha-D-glucosaminyl-(1->4)]-N-acetyl-alpha-D-muramoyl-L-alanyl-D-glutamyl-meso-2,6-diaminopimeloyl-D-alanyl-D-alanine + UDP + H(+) [RHEA:31227]
Other members. Genes: GGQ72_000252 (A0A7W6LCF0), GGQ72_000659 (A0A7W6LD34), GGQ72_000959 (A0A7W6LDP3), GGQ72_001031 (A0A7W6LE73), GGQ72_001353 (A0A7W6LEE6), GGQ72_001589 (A0A7W6LEV6), GGQ72_000451 (A0A7W6LEX2), GGQ72_001590 (A0A7W6LF45), murJ (GGQ72_001962, A0A7W6LFN9), GGQ72_004012 (A0A7W6LL87), GGQ72_001354 (A0A7W6PPA0), GGQ72_001177 (A0A7W6PPN6), GGQ72_003306 (A0A7W6PS91), GGQ72_003169 (A0A7W6PSY8)

Pathway: peptidoglycan biosynthesis (cell wall biogenesis) in Affinirhizobium rhizoryzae.
